# Protein biosynthesis > ribosome biogenesis > rRNA biosynthesis > post-transcriptional rRNA modification > methylation > rRNA adenosine dimethylase (DIM1A)

Organism: Triticum turgidum
Source: MapMan bin assignment (PLAZA 5.0)

Genes assigned to this bin (3):
- TRITD7Av1G180720
- TRITD5Bv1G161650
- TRITD7Bv1G141550

Identifier: 17.1.1.2.1.1
Parent bin: Protein biosynthesis > ribosome biogenesis > rRNA biosynthesis > post-transcriptional rRNA modification > methylation
